allantoin degradation to glyoxylate II

Organism: Cucumis melo
Source: MuskmelonCyc enzyme list, placed on PMN pathways by enzyme name (computationally predicted pathway/genome database)

Identifier: PWY-5692
Pathway class: Allantoin Degradation
Sub-pathways: allantoin degradation to ureidoglycolate II (ammonia producing)
Evidence in the reference record: experimental
References: PMID 10860551

Summary (from the reference record of this pathway):
As part of the allantoin degradation pathway, allantoate can be converted to S-ureidoglycolate in two routes. In one route (EC 3.5.3.4) the nitrogen is liberated as urea and in the other (EC 3.5.3.9) it is liberated as ammonia (the later route is performed in two steps, via the intermediate a (-)-ureidoglycine). In addition, there are two possible routes from S-ureidoglycolate to glyoxylate: In one route (EC 4.3.2.3) nitrogen is liberated as urea, and the other (EC 3.5.3.19) it is liberated as ammonia. There has been an ongoing debate which of these routes is used by the soy bean plant Glycine max. Early reports found that different cultivars were utilizing different routes [PMID 16664492, 16664133, 16665292, 16666035, 10944160]. Specifically, [PMID 16666035] reported that this plant is the first organism in which the whole pathway proceeds without production of urea, and this pathway is described here. It should be noted that a later study questioned this statement, suggesting that the previous investigations may have been misled by side effects of the enzyme inhibitor used. That study proposed that both cultivars are utilizing the same degradation pathway, in which the route from allantoate to S-ureidoglycolate involves the production of ammonia, while the conversion of S-ureidoglycolate to glyoxylate was carried out by EC 4.3.2.3, resulting in production of urea [PMID 15020640] (see allantoin degradation to glyoxylate III).

Reactions in order:
[allantoin degradation to ureidoglycolate II (ammonia producing)]
1. (S)-(+)-allantoin [out] + H+ [out] => (S)-(+)-allantoin [in] + H+ [in] (TRANS-RXN0-444; location: inner membrane (sensu Gram-negative Bacteria))
   no enzyme is linked to this step in the database
2. (S)-(+)-allantoin + H2O => H+ + allantoate (EC 3.5.2.5; ALLANTOINASE-RXN)
   enzyme: allantoinase, encoded by MELO3C002593.2
3. 2 H+ + allantoate + H2O => (S)-ureidoglycine + ammonium + CO2 (EC 3.5.3.9; ALLANTOATE-DEIMINASE-RXN)
   enzyme: allantoate amidohydrolase, encoded by MELO3C002403.2
4. (S)-ureidoglycine + H2O => (S)-ureidoglycolate + ammonium (EC 3.5.3.26; URUR-RXN)
   enzyme: (S)-ureidoglycine aminohydrolase, encoded by MELO3C014174.2, MELO3C000773.2
5. 2 H+ + H2O + (S)-ureidoglycolate => 2 ammonium + CO2 + glyoxylate (EC 3.5.1.116; UREIDOGLYCOLATE-HYDROLASE-RXN)
   enzyme: ureidoglycolate amidohydrolase, encoded by MELO3C006466.2

Genes (5): MELO3C002593.2, MELO3C002403.2, MELO3C014174.2, MELO3C000773.2, MELO3C006466.2
